Organism: Cyprinus carpio. Proteins placed by automatic annotation (unreviewed entries).

Sub-pathway: protein N(6)-(lipoyl)lysine from lipoate
Step 2 of 2: lipoyl amidotransferase (EC 2.3.1.200). Genes: ENSCCRG00010013480.1 (A0A8C1JGU0), ENSCCRG00010043252.1 (A0A8C1RA13)
  N(6)-[(R)-lipoyl]-L-lysyl-[glycine-cleavage complex H protein] + L-lysyl-[lipoyl-carrier protein] = L-lysyl-[glycine-cleavage complex H protein] + N(6)-[(R)-lipoyl]-L-lysyl-[lipoyl-carrier protein] [RHEA:16413]
  (R)-lipoyl-5'-AMP + L-lysyl-[lipoyl-carrier protein] = N(6)-[(R)-lipoyl]-L-lysyl-[lipoyl-carrier protein] + AMP + 2 H(+) [RHEA:20473]

Pathway: protein lipoylation via exogenous pathway (protein modification) in Cyprinus carpio.
